One subsystem of KBase model GCF_001310255.1, a genome-scale metabolic model of Brevundimonas sp. DS20: 23 reactions and 25 genes.
The model file names no subsystems; reactions are grouped by the subsystem or pathway that their identifiers have in BiGG, VMH, KEGG or MetaCyc, so a group may be only a fragment of its pathway.

reaction | equation | compartment | EC | gene rule | PMID
ATP:L-aspartate 4-phosphotransferase | ATP + L-Aspartate <=> ADP + 4-Phospho-L-aspartate | cytosol | 2.7.2.4 | JL11_RS02465 | -
L-Aspartate-4-semialdehyde:NADP+ oxidoreductase (phosphorylating) | NADPH + H+ + 4-Phospho-L-aspartate => NADP + Phosphate + L-Aspartate4-semialdehyde | cytosol | 1.2.1.11 | JL11_RS02820 and JL11_RS04750 | -
L-Homoserine:NAD+ oxidoreductase | NAD + L-Homoserine <=> NADH + H+ + L-Aspartate4-semialdehyde | cytosol | 1.1.1.3 | JL11_RS16525 | -
L-Homoserine:NADP+ oxidoreductase | NADP + L-Homoserine <=> NADPH + H+ + L-Aspartate4-semialdehyde | cytosol | 1.1.1.3 | JL11_RS16525 | -
D-Glycerate:NADP+ 2-oxidoreductase | NADP + Glycerate <=> NADPH + H+ + Hydroxypyruvate | cytosol | 1.1.1.79, 1.1.1.81 | JL11_RS04190 | -
D-Glycerate:NAD+ 2-oxidoreductase | NAD + Glycerate <=> NADH + H+ + Hydroxypyruvate | cytosol | 1.1.1.26, 1.1.1.29, 1.1.1.81 | JL11_RS04190 | -
ATP:L-homoserine O-phosphotransferase | ATP + L-Homoserine <=> ADP + H+ + O-Phospho-L-homoserine | cytosol | 2.7.1.39 | JL11_RS16520 | -
O-phospho-L-homoserine phosphate-lyase (adding water;L-threonine-forming) | H2O + O-Phospho-L-homoserine => Phosphate + L-Threonine | cytosol | 4.2.3.1, 4.2.99.2 | JL11_RS16490 | -
L-threonine ammonia-lyase (2-oxobutanoate-forming) | L-Threonine => NH3 + 2-Oxobutyrate | cytosol | 4.3.1.19 | JL11_RS01655 or JL11_RS16120 | -
L-Threonine:NAD+ oxidoreductase | NAD + L-Threonine <=> NADH + H+ + L-2-Amino-acetoacetate | cytosol | 1.1.1.103 | JL11_RS07180 | -
Acetyl-CoA:glycine C-acetyltransferase | Acetyl-CoA + Glycine <=> CoA + L-2-Amino-acetoacetate | cytosol | 2.3.1.29 | JL11_RS07175 | -
L-threonine acetaldehyde-lyase (glycine-forming) | L-Threonine <=> Glycine + Acetaldehyde | cytosol | 4.1.2.5 | JL11_RS10260 | -
5,10-Methylenetetrahydrofolate:glycine hydroxymethyltransferase | H2O + Glycine + 5-10-Methylenetetrahydrofolate <=> L-Serine + Tetrahydrofolate | cytosol | 2.1.2.1 | JL11_RS12710 | -
L-serine hydro-lyase [adding 1-C-(indol-3-yl)glycerol 3-phosphate; L-tryptophan and glyceraldehyde-3-phosphate-forming] | L-Serine + Indoleglycerol phosphate => H2O + L-Tryptophan + Glyceraldehyde3-phosphate | cytosol | 4.2.1.20 | JL11_RS01575 and JL11_RS01585 | -
S-aminomethyldihydrolipoylprotein:(6S)-tetrahydrofolate aminomethyltransferase (ammonia-forming) | Tetrahydrofolate + S-Aminomethyldihydrolipoylprotein => NH3 + 5-10-Methylenetetrahydrofolate + Dihydrolipolprotein | cytosol | 2.1.2.10 | JL11_RS14440 and JL11_RS14445 | -
dihydrolipoylprotein:NAD+ oxidoreductase | NAD + Dihydrolipolprotein <=> NADH + H+ + Lipoylprotein | cytosol | 1.8.1.4 | JL11_RS14445 or (JL11_RS14455 and JL11_RS14450 and JL11_RS14445) | -
glycine:lipoylprotein oxidoreductase (decarboxylating and acceptor-aminomethylating) | Glycine + H+ + Lipoylprotein => CO2 + S-Aminomethyldihydrolipoylprotein | cytosol | 1.4.4.2 | JL11_RS14455 or JL11_RS14450 | -
glycine:oxygen oxidoreductase (deaminating) | H2O + O2 + Glycine => NH3 + H2O2 + Glyoxalate | cytosol | 1.4.3.19, 1.4.3.2, 1.4.3.3 | JL11_RS09615 | -
Succinyl-CoA:glycine C-succinyl-transferase(decarboxylating) | Glycine + H+ + Succinyl-CoA => CoA + CO2 + 5-Aminolevulinate | cytosol | 2.3.1.37 | JL11_RS12725 | -
O-phospho-L-serine phosphohydrolase | H2O + phosphoserine => Phosphate + L-Serine | cytosol | 3.1.3.3 | JL11_RS09200 | -
3-Phospho-D-glycerate:NAD+ 2-oxidoreductase | NAD + 3-Phosphoglycerate <=> NADH + H+ + 3-Phosphonooxypyruvate | cytosol | 1.1.1.95 | JL11_RS13755 and JL11_RS09200 | -
3-Phosphoserine:2-oxoglutarate aminotransferase | 2-Oxoglutarate + phosphoserine <=> L-Glutamate + 3-Phosphonooxypyruvate | cytosol | 2.6.1.52 | JL11_RS06310 | -
L-cystathionine cysteine-lyase (deaminating; 2-oxobutanoate-forming) | H2O + Cystathionine => NH3 + L-Cysteine + 2-Oxobutyrate | cytosol | 4.4.1.1 | JL11_RS13835 | -

Genes: JL11_RS14445, JL11_RS14455, JL11_RS14450, JL11_RS02465, JL11_RS12710, JL11_RS09615, JL11_RS16525, JL11_RS02820, JL11_RS04750, JL11_RS01655, JL11_RS16120, JL11_RS04190, JL11_RS16520, JL11_RS09200, JL11_RS16490, JL11_RS12725, JL11_RS13755, JL11_RS14440, JL11_RS07180, JL11_RS13835, JL11_RS10260, JL11_RS01575, JL11_RS01585, JL11_RS07175, JL11_RS06310

Subsystem: Glycine, serine and threonine metabolism